Ubiquinone biosynthesis in Chania multitudinisentens RB-25

Class: Cofactor biosynthesis. Proteins placed by automatic annotation (unreviewed entries).

Member: chorismate lyase (EC 4.1.3.40). Genes: ubiC (Z042_09595, W0L7Q4)
  chorismate = 4-hydroxybenzoate + pyruvate [RHEA:16505]
Member: 4-hydroxybenzoate polyprenyltransferase (EC 2.5.1.39). Genes: ubiA (Z042_09590, W0LC57)
  all-trans-octaprenyl diphosphate + 4-hydroxybenzoate = 4-hydroxy-3-(all-trans-octaprenyl)benzoate + diphosphate [RHEA:27782]
Member: 2-methoxy-6-polyprenyl-1,4-benzoquinol methylase (EC 2.1.1.201); demethylmenaquinone methyltransferase (EC 2.1.1.163). Genes: ubiE (Z042_13325, W0LDN2)
  a 2-methoxy-6-(all-trans-polyprenyl)benzene-1,4-diol + S-adenosyl-L-methionine = a 5-methoxy-2-methyl-3-(all-trans-polyprenyl)benzene-1,4-diol + S-adenosyl-L-homocysteine + H(+) [RHEA:28286]
  a 2-demethylmenaquinol + S-adenosyl-L-methionine = a menaquinol + S-adenosyl-L-homocysteine + H(+) [RHEA:42640]
Member: 4-hydroxy-3-polyprenylbenzoate decarboxylase (EC 4.1.1.98). Genes: ubiD (Z042_13375, W0LDP2)
  a 4-hydroxy-3-(all-trans-polyprenyl)benzoate + H(+) = a 2-(all-trans-polyprenyl)phenol + CO2 [RHEA:41680]
Member: 3-demethylubiquinol 3-O-methyltransferase (EC 2.1.1.64); 2-polyprenyl-6-hydroxyphenol methylase (EC 2.1.1.222). Genes: ubiG (Z042_03175, W0L8J9)
  a 3-demethylubiquinol + S-adenosyl-L-methionine = a ubiquinol + S-adenosyl-L-homocysteine + H(+) [RHEA:44380]
  a 3-(all-trans-polyprenyl)benzene-1,2-diol + S-adenosyl-L-methionine = a 2-methoxy-6-(all-trans-polyprenyl)phenol + S-adenosyl-L-homocysteine + H(+) [RHEA:31411]
Other members. Genes: ubiK (Z042_08280, W0L728), ubiB (Z042_13335, W0L9W4), Z042_06660 (W0LAB3), ubiT (Z042_15335, W0LAR4), Z042_06665 (W0LBI3), ubiF (Z042_19670, W0LCK5), ubiV (Z042_15325, W0LEL8), ubiJ (Z042_13330, W0LEY6), ubiU (Z042_15330, W0LFW0)
